Organism: Homo sapiens
Evidence: text mining, prediction, high-throughput screens or automatic expansion of pathway diagrams; not curated as such by hand

Text-mined or predicted regulation:
1. TP53 (Cellular tumor antigen p53) represses transcription of [this gene product] [GEREDB, RegNetwork, TRED, DoRothEA confidence D; PMID 10385551, 10678350, 8418500, 9285562]
2. MYBL2 (Myb-related protein B) induces transcription of [this gene product] [GEREDB; PMID 8545114, 9121772]
3. PPARG (Peroxisome proliferator-activated receptor gamma) induces transcription of [this gene product] [GEREDB; PMID 15315910, 19116451]
4. AR (Androgen receptor) represses transcription of [this gene product] [ExTRI, GEREDB; PMID 20043082]
5. DDIT3 (DNA damage-inducible transcript 3 protein) induces transcription of [this gene product] [GEREDB; PMID 11113529]
6. DDIT3 (DDIT3 upstream open reading frame protein) induces transcription of [this gene product] [GEREDB; PMID 11113529]
7. FOXO3 (Forkhead box protein O3) induces transcription of [this gene product] [GEREDB; PMID 15784720]
8. GATA1 (Erythroid transcription factor) induces transcription of [this gene product] [GEREDB; PMID 16360329]
9. HIF1A (Hypoxia-inducible factor 1-alpha) induces transcription of [this gene product] [GEREDB; PMID 19962996]
10. HSF2 (Heat shock factor protein 2) induces transcription of [this gene product] [ExTRI; PMID 18570919]
11. MTF1 (Metal regulatory transcription factor 1) represses transcription of [this gene product] [ExTRI, GEREDB; PMID 16460681]
12. NFAT5 (Nuclear factor of activated T-cells 5) induces transcription of [this gene product] [GEREDB; PMID 15226152]
13. SRY (Sex-determining region Y protein) induces transcription of [this gene product] [ExTRI; PMID 15680367]
14. Transcription factors without a cited paper, each regulates transcription of [this gene product]: CCNT2, EP300, GTF2B, SIRT6 [ENCODE-proximal]; CEBPA, CTCF, EGR1, HNF4A, STAT1, ZNF263 [PAZAR, DoRothEA confidence D]; NFIC, TFAP2A, WT1 [RegNetwork, TRED, DoRothEA confidence D]; TBP [ENCODE-proximal, IntAct, DoRothEA confidence D]
15. Transcription factors without a cited paper, each induces transcription of [this gene product]: MYC [TFactS, TRRD, DoRothEA confidence D]

Target: HSPA1A
Identifier: P0DMV8
Protein name: Heat shock 70 kDa protein 1A